DTDP-L-rhamnose biosynthesis in Parasedimentitalea huanghaiensis

Class: Carbohydrate biosynthesis. Proteins placed by automatic annotation (unreviewed entries).

Member: dTDP-4-dehydrorhamnose 3,5-epimerase (EC 5.1.3.13). Genes: rfbC (GO984_16360, A0A6L6WK91), rfbC (GO984_22695, A0A6L6WMA3)
  dTDP-4-dehydro-6-deoxy-alpha-D-glucose = dTDP-4-dehydro-beta-L-rhamnose [RHEA:16969]
Member: dTDP-4-dehydrorhamnose reductase (EC 1.1.1.133). Genes: rfbD (GO984_16350, A0A6L6WN15)
  dTDP-beta-L-rhamnose + NADP(+) = dTDP-4-dehydro-beta-L-rhamnose + NADPH + H(+) [RHEA:21796]
